Lipoprotein biosynthesis (signal peptide cleavage) in Dokdonella koreensis DS-123

Class: Protein modification. Proteins placed by automatic annotation (unreviewed entries).

Other members. Genes: lspA (I596_515, A0A167GH43)
